5-phospho-alpha-D-ribose 1-diphosphate biosynthesis in Haloferax marinisediminis

Class: Metabolic intermediate biosynthesis. Proteins placed by automatic annotation (unreviewed entries).

Sub-pathway: 5-phospho-alpha-D-ribose 1-diphosphate from D-ribose 5-phosphate (route I)
Step 1 of 1: ribose-phosphate diphosphokinase (EC 2.7.6.1). Genes: prs (GJR98_02330, A0A6G1YYS6)
  D-ribose 5-phosphate + ATP = 5-phospho-alpha-D-ribose 1-diphosphate + AMP + H(+) [RHEA:15609]
